Lysine biosynthesis in Parolsenella catena JCM 31932

Genome GCF_003966955.1 (Actinomycetota); 8 of 12 orthologous groups present.

- MetL1, Aspartate kinase (COG0527; EC 2.7.2.4): Pcatena_RS05630 (WP_126422416.1, 439 aa)
  L-aspartate + ATP = 4-phospho-L-aspartate + ADP
- Asd, Aspartate-semialdehyde dehydrogenase (COG0136; EC 1.2.1.11): Pcatena_RS05625 (WP_126422414.1, 341 aa)
  L-aspartate 4-semialdehyde + phosphate + NADP(+) = 4-phospho-L-aspartate + NADPH + H(+)
- DapA, 4-hydroxy-tetrahydrodipicolinate synthase (COG0329; EC 4.3.3.7): Pcatena_RS00450 (WP_126420650.1, 296 aa), Pcatena_RS00685 (WP_126420726.1, 290 aa), Pcatena_RS02995 (WP_126421493.1, 293 aa)
  L-aspartate 4-semialdehyde + pyruvate = (2S,4S)-4-hydroxy-2,3,4,5-tetrahydrodipicolinate + H2O + H(+)
- DapB, 4-hydroxy-tetrahydrodipicolinate reductase (COG0289; EC 1.17.1.8): Pcatena_RS00455 (WP_232619855.1, 256 aa)
  (1) (S)-2,3,4,5-tetrahydrodipicolinate + NAD(+) + H2O = (2S,4S)-4-hydroxy-2,3,4,5-tetrahydrodipicolinate + NADH + H(+). (2) (S)-2,3,4,5-tetrahydrodipicolinate + NADP(+) + H2O = (2S,4S)-4-hydroxy-2,3,4,5-tetrahydrodipicolinate + NADPH + H(+)
- DapD, Tetrahydrodipicolinate N-succinyltransferase (COG2171; EC 2.3.1.117): Pcatena_RS00460 (WP_198433404.1, 237 aa)
  (S)-2,3,4,5-tetrahydrodipicolinate + succinyl-CoA + H2O = (S)-2-succinylamino-6-oxoheptanedioate + CoA
- AbgB, N-acetyldiaminopimelate deacetylase (COG1473; EC 3.5.1.47): Pcatena_RS00435 (WP_126420644.1, 383 aa), Pcatena_RS01775 (WP_126421088.1, 402 aa)
  N-acetyl-(2S,6S)-2,6-diaminopimelate + H2O = (2S,6S)-2,6-diaminopimelate + acetate
- LysA, Diaminopimelate decarboxylase (COG0019; EC 4.1.1.20): Pcatena_RS00445 (WP_126420648.1, 474 aa)
  meso-2,6-diaminopimelate + H(+) = L-lysine + CO2
- ARO8, 2-aminoadipate aminotransferase (COG1167; EC 2.6.1.39): Pcatena_RS04870 (WP_126422151.1, 464 aa), Pcatena_RS06635 (WP_126422770.1, 431 aa)
  L-2-aminoadipate + 2-oxoglutarate = 2-oxoadipate + L-glutamate
Not found in this genome: DapF (COG0253), LysX (COG0189), Lys2b (COG3320), Saccharopine reductase (COG1748)
